Butanoate metabolism - Sellimonas intestinalis
KEGG pathway sint00650
Organism: Sellimonas intestinalis (Prokaryotes > Bacteria > Clostridia > Sellimonas)
Derived from the reference map by orthology, which does not show that the pathway is active here.
Class: Metabolism > Carbohydrate metabolism

Reactions
- Propan-2-ol <=> Acetone. Propan-2-ol + NAD+ <=> Acetone + NADH + H+ (R10703, EC 1.1.1.-). Catalysed by alcohol dehydrogenase: K5I26_12025.
- Pyruvate => Acetyl-CoA. Acetyl-CoA + Formate <=> CoA + Pyruvate (R00212, EC 2.3.1.54). Catalysed by formate C-acetyltransferase: pflB (K5I26_02950).
- Pyruvate => (S)-2-Acetolactate. (S)-2-Acetolactate + CO2 <=> 2 Pyruvate (R00226, EC 2.2.1.6). Catalysed by acetolactate synthase I/II/III large subunit: ilvB (K5I26_09390), ilvB (K5I26_10330); acetolactate synthase I/III small subunit: ilvN (K5I26_09395), ilvN (K5I26_13580).
- Pyruvate => Acetyl-CoA. 2 Reduced ferredoxin + Acetyl-CoA + CO2 + 2 H+ <=> 2 Oxidized ferredoxin + Pyruvate + CoA (R01196, EC 1.2.7.1). Catalysed by pyruvate-ferredoxin/flavodoxin oxidoreductase: nifJ (K5I26_08175).
- Butanal => Butanoyl-CoA. Butanal + CoA + NAD+ <=> Butanoyl-CoA + NADH + H+ (R01172, EC 1.2.1.10). Catalysed by acetaldehyde dehydrogenase / alcohol dehydrogenase: adhE (K5I26_00195).
- Glutaconyl-1-CoA => Crotonoyl-CoA. Glutaconyl-1-CoA <=> Crotonoyl-CoA + CO2 (R03028, EC 1.3.8.6, 7.2.4.5). Catalysed by carboxybiotin decarboxylase: K5I26_13225; glutaconyl-CoA/methylmalonyl-CoA decarboxylase subunit gamma: K5I26_13230.
